Glutathione metabolism in Mucilaginibacter conchicola

Class: Sulfur metabolism. Proteins placed by automatic annotation (unreviewed entries).

Member: gamma-glutamyltransferase (EC 2.3.2.2); glutathione gamma-glutamate hydrolase (EC 3.4.19.13). Genes: ggt (D0C36_21210, A0A372NN70)
  an N-terminal (5-L-glutamyl)-[peptide] + an alpha-amino acid = 5-L-glutamyl amino acid + an N-terminal L-alpha-aminoacyl-[peptide] [RHEA:23904]
  an S-substituted glutathione + H2O = an S-substituted L-cysteinylglycine + L-glutamate [RHEA:59468]
  glutathione + H2O = L-cysteinylglycine + L-glutamate [RHEA:28807]
